# Coenzyme metabolism > iron-sulfur cluster assembly machineries > plastidial SUF system

Organism: Ostreococcus lucimarinus
Source: MapMan bin assignment (Mercator4 X4, Ensembl Plants 39)

Coenzyme metabolism > iron-sulfur cluster assembly machineries > plastidial SUF system > assembly phase (4):
OSTLU_14765, OSTLU_16322, OSTLU_10147, OSTLU_19438

Coenzyme metabolism > iron-sulfur cluster assembly machineries > plastidial SUF system > transfer phase (4):
- OSTLU_16946 (predicted protein)
- OSTLU_9276 (hypothetical protein)
- OSTLU_9865 (predicted protein)
- OSTLU_37610 (predicted protein)

Identifier: 7.11.1
Parent bin: Coenzyme metabolism > iron-sulfur cluster assembly machineries
Child terms with annotated genes: Coenzyme metabolism > iron-sulfur cluster assembly machineries > plastidial SUF system > assembly phase (4); Coenzyme metabolism > iron-sulfur cluster assembly machineries > plastidial SUF system > transfer phase (4)
